L-ascorbate biosynthesis in Euzebya pacifica

Class: Cofactor biosynthesis. Proteins placed by automatic annotation (unreviewed entries).

Other members. Genes: DVS28_a1597 (A0A346XVP2)
